L-arginine biosynthesis in Erythrobacter litoralis HTCC2594

Class: Amino-acid biosynthesis. Proteins placed by automatic annotation (unreviewed entries).

Sub-pathway: N(2)-acetyl-L-ornithine from L-glutamate
Step 1 of 4: amino-acid N-acetyltransferase (EC 2.3.1.1); glutamate N-acetyltransferase (EC 2.3.1.35). Genes: argJ (ELI_05085, Q2NB32)
  L-glutamate + acetyl-CoA = N-acetyl-L-glutamate + CoA + H(+) [RHEA:24292]
  N(2)-acetyl-L-ornithine + L-glutamate = N-acetyl-L-glutamate + L-ornithine [RHEA:15349]
Step 3 of 4: N-acetyl-gamma-glutamyl-phosphate reductase (EC 1.2.1.38). Genes: argC (ELI_01670, Q2ND15)
  N-acetyl-L-glutamate 5-semialdehyde + phosphate + NADP(+) = N-acetyl-L-glutamyl 5-phosphate + NADPH + H(+) [RHEA:21588]
Step 4 of 4: acetylornithine transaminase (EC 2.6.1.11). Genes: argD (ELI_13915, Q2N616)
  N(2)-acetyl-L-ornithine + 2-oxoglutarate = N-acetyl-L-glutamate 5-semialdehyde + L-glutamate [RHEA:18049]

Sub-pathway: carbamoyl phosphate from bicarbonate
Step 1 of 1: carbamoyl-phosphate synthase (glutamine-hydrolyzing) (EC 6.3.5.5). Genes: carA (ELI_05685, Q2NAR2)
  hydrogencarbonate + L-glutamine + 2 ATP + H2O = carbamoyl phosphate + L-glutamate + 2 ADP + phosphate + 2 H(+) [RHEA:18633]
  L-glutamine + H2O = L-glutamate + NH4(+) [RHEA:15889]
Step 1 of 1: carbamoyl-phosphate synthase (glutamine-hydrolyzing) (EC 6.3.5.5); carbamoyl-phosphate synthase (ammonia) (EC 6.3.4.16). Genes: carB (ELI_05695, Q2NAR0)
  hydrogencarbonate + L-glutamine + 2 ATP + H2O = carbamoyl phosphate + L-glutamate + 2 ADP + phosphate + 2 H(+) [RHEA:18633]
  hydrogencarbonate + NH4(+) + 2 ATP = carbamoyl phosphate + 2 ADP + phosphate + 2 H(+) [RHEA:18029]

Sub-pathway: L-arginine from L-ornithine and carbamoyl phosphate
Step 1 of 3: ornithine carbamoyltransferase (EC 2.1.3.3). Genes: argF (ELI_13920, Q2N615)
  carbamoyl phosphate + L-ornithine = L-citrulline + phosphate + H(+) [RHEA:19513]
Step 3 of 3: argininosuccinate lyase (EC 4.3.2.1). Genes: argH (ELI_02035, Q2NCU2)
  2-(N(omega)-L-arginino)succinate = fumarate + L-arginine [RHEA:24020]
